Clusters of the STRING functional association network
Organism: Vigna angularis

Mixed, incl. Glycosyl transferase family group 2, and Putative O-fucosyltransferase, plant: A0A0L9T369, A0A0L9T4U7, A0A0L9T7G1, A0A0L9T8S7, A0A0L9T963, A0A0L9TAE4, A0A0L9TAH6, A0A0L9TBB7, A0A0L9TEM8, A0A0L9TF12, A0A0L9TGD2, A0A0L9TGI6, A0A0L9TJ88, A0A0L9TLL7, A0A0L9TMD7, A0A0L9TNY1, A0A0L9TRF4, A0A0L9TRH2, A0A0L9TRS6, A0A0L9TS05, A0A0L9TS73, A0A0L9TV04, A0A0L9TYM1, A0A0L9U100, A0A0L9U159, A0A0L9U243, A0A0L9U2K2, A0A0L9U4U9, A0A0L9U5B0, A0A0L9U5L9, A0A0L9U6J7, A0A0L9U717, A0A0L9U8Z8, A0A0L9U9C7, A0A0L9UBG9, A0A0L9UF56, A0A0L9UG23, A0A0L9UGI1, A0A0L9UGT8, A0A0L9UIA6, A0A0L9UKJ1, A0A0L9UMG0, A0A0L9UTF1, A0A0L9UTL6, A0A0L9UVH4, A0A0L9UVV5, A0A0L9UWN0, A0A0L9UWX9, A0A0L9UXT4, A0A0L9UZG1, A0A0L9UZY0, A0A0L9V3G7, A0A0L9V9K5, A0A0L9VDI9, A0A0L9VDM8, A0A0L9VGB3, A0A0L9VJP9, A0A0L9VKI5, A0A0L9VPF2, A0A0L9VSU6
Mixed, incl. Glycosyl transferase family group 2, and Putative O-fucosyltransferase, plant: A0A0L9T369, A0A0L9T7G1, A0A0L9T8S7, A0A0L9T963, A0A0L9TAH6, A0A0L9TBB7, A0A0L9TEM8, A0A0L9TF12, A0A0L9TGD2, A0A0L9TGI6, A0A0L9TJ88, A0A0L9TLL7, A0A0L9TNY1, A0A0L9TRS6, A0A0L9TS05, A0A0L9TS73, A0A0L9TV04, A0A0L9TYM1, A0A0L9U100, A0A0L9U159, A0A0L9U243, A0A0L9U2K2, A0A0L9U5B0, A0A0L9U5L9, A0A0L9U6J7, A0A0L9U717, A0A0L9U8Z8, A0A0L9U9C7, A0A0L9UBG9, A0A0L9UF56, A0A0L9UGI1, A0A0L9UGT8, A0A0L9UIA6, A0A0L9UTF1, A0A0L9UTL6, A0A0L9UVH4, A0A0L9UVV5, A0A0L9UWN0, A0A0L9UWX9, A0A0L9UXT4, A0A0L9UZG1, A0A0L9UZY0, A0A0L9V3G7, A0A0L9V9K5, A0A0L9VDI9, A0A0L9VDM8, A0A0L9VGB3, A0A0L9VJP9, A0A0L9VKI5, A0A0L9VPF2, A0A0L9VSU6
Mixed, incl. Glycosyl transferase family group 2, and Putative O-fucosyltransferase, plant: A0A0L9T369, A0A0L9T7G1, A0A0L9T8S7, A0A0L9T963, A0A0L9TAH6, A0A0L9TBB7, A0A0L9TEM8, A0A0L9TF12, A0A0L9TGD2, A0A0L9TGI6, A0A0L9TJ88, A0A0L9TLL7, A0A0L9TNY1, A0A0L9TS05, A0A0L9TS73, A0A0L9TV04, A0A0L9TYM1, A0A0L9U100, A0A0L9U159, A0A0L9U243, A0A0L9U2K2, A0A0L9U5B0, A0A0L9U5L9, A0A0L9U6J7, A0A0L9UBG9, A0A0L9UF56, A0A0L9UGI1, A0A0L9UGT8, A0A0L9UIA6, A0A0L9UTF1, A0A0L9UVH4, A0A0L9UVV5, A0A0L9UWN0, A0A0L9UWX9, A0A0L9UXT4, A0A0L9UZG1, A0A0L9UZY0, A0A0L9V3G7, A0A0L9V9K5, A0A0L9VDI9, A0A0L9VDM8, A0A0L9VGB3, A0A0L9VJP9, A0A0L9VKI5, A0A0L9VPF2, A0A0L9VSU6
Mixed, incl. Glycosyl transferase family group 2, and Putative O-fucosyltransferase, plant: A0A0L9T369, A0A0L9T7G1, A0A0L9T8S7, A0A0L9T963, A0A0L9TEM8, A0A0L9TF12, A0A0L9TGD2, A0A0L9TGI6, A0A0L9TJ88, A0A0L9TLL7, A0A0L9TNY1, A0A0L9TS05, A0A0L9TS73, A0A0L9TV04, A0A0L9U100, A0A0L9U243, A0A0L9U5B0, A0A0L9U5L9, A0A0L9U6J7, A0A0L9UBG9, A0A0L9UF56, A0A0L9UGI1, A0A0L9UGT8, A0A0L9UIA6, A0A0L9UTF1, A0A0L9UVV5, A0A0L9UWX9, A0A0L9UXT4, A0A0L9UZY0, A0A0L9V3G7, A0A0L9V9K5, A0A0L9VDI9, A0A0L9VDM8, A0A0L9VGB3, A0A0L9VJP9, A0A0L9VKI5, A0A0L9VPF2, A0A0L9VSU6
Mixed, incl. Glycosyl transferase family group 2, and Tetratricopeptide repeat protein POLLENLESS 3/SULFUR DEFICIENCY-INDUCED 1: A0A0L9T369, A0A0L9T7G1, A0A0L9T8S7, A0A0L9T963, A0A0L9TEM8, A0A0L9TGD2, A0A0L9TLL7, A0A0L9TS05, A0A0L9TS73, A0A0L9U100, A0A0L9U243, A0A0L9U5B0, A0A0L9U5L9, A0A0L9UBG9, A0A0L9UF56, A0A0L9UGI1, A0A0L9UGT8, A0A0L9UIA6, A0A0L9UWX9, A0A0L9UXT4, A0A0L9V3G7, A0A0L9V9K5, A0A0L9VDI9, A0A0L9VJP9, A0A0L9VKI5, A0A0L9VPF2, A0A0L9VSU6
Mixed, incl. Glycosyl transferase family group 2, and Putative O-fucosyltransferase, plant: A0A0L9T369, A0A0L9T8S7, A0A0L9T963, A0A0L9TEM8, A0A0L9TGD2, A0A0L9TLL7, A0A0L9TS05, A0A0L9U100, A0A0L9U243, A0A0L9U5B0, A0A0L9UBG9, A0A0L9UF56, A0A0L9UGI1, A0A0L9UGT8, A0A0L9UIA6, A0A0L9UXT4, A0A0L9V9K5, A0A0L9VJP9, A0A0L9VKI5, A0A0L9VPF2, A0A0L9VSU6
Mixed, incl. Glycosyl transferase family group 2, and Tetratricopeptide repeat protein POLLENLESS 3/SULFUR DEFICIENCY-INDUCED 1: A0A0L9T369, A0A0L9T8S7, A0A0L9T963, A0A0L9TEM8, A0A0L9TLL7, A0A0L9TS05, A0A0L9U100, A0A0L9U5B0, A0A0L9UBG9, A0A0L9UGT8, A0A0L9UXT4, A0A0L9VJP9, A0A0L9VKI5, A0A0L9VPF2, A0A0L9VSU6
Mixed, incl. SLC35B1-4/HUT1, and Calmodulin binding protein, C-terminal domain: A0A0L9TEM8, A0A0L9U100, A0A0L9UBG9, A0A0L9VKI5, A0A0L9VSU6
Mixed, incl. ISG15 antiviral mechanism, and PABC (PABP) domain: A0A0L9T4H2, A0A0L9T5H2, A0A0L9TBN6, A0A0L9TBT6, A0A0L9TCD3, A0A0L9TCI8, A0A0L9THZ8, A0A0L9TI38, A0A0L9TN52, A0A0L9TR08, A0A0L9TRD2, A0A0L9TTG2, A0A0L9TU08, A0A0L9TU17, A0A0L9TVQ0, A0A0L9TW19, A0A0L9TX58, A0A0L9TZ60, A0A0L9U6S6, A0A0L9U7A6, A0A0L9UB27, A0A0L9UBX9, A0A0L9UDA6, A0A0L9UHP8, A0A0L9UHV9, A0A0L9UND5, A0A0L9UP26, A0A0L9UPB3, A0A0L9UQF3, A0A0L9UXT8, A0A0L9UYQ6, A0A0L9V2C2, A0A0L9V8T6, A0A0L9VAK7, A0A0L9VBP5, A0A0L9VFC2, A0A0L9VKT2, A0A0L9VLR8, A0A0L9VLS2, A0A0L9VLT3, A0A0L9VM18, A0A0L9VMN5, A0A0L9VMN9, A0A0L9VMV2, A0A0L9VNU8, A0A0L9VUX4
Mixed, incl. Regulation of ARF protein signal transduction, and Cortical actin cytoskeleton: A0A0L9T369, A0A0L9T963, A0A0L9UGT8, A0A0L9UXT4, A0A0L9VJP9
Mixed, incl. ISG15 antiviral mechanism, and PABC (PABP) domain: A0A0L9T4H2, A0A0L9TBN6, A0A0L9TBT6, A0A0L9TCD3, A0A0L9THZ8, A0A0L9TI38, A0A0L9TN52, A0A0L9TR08, A0A0L9TRD2, A0A0L9TTG2, A0A0L9TU08, A0A0L9TU17, A0A0L9TVQ0, A0A0L9TW19, A0A0L9TX58, A0A0L9TZ60, A0A0L9U6S6, A0A0L9U7A6, A0A0L9UB27, A0A0L9UBX9, A0A0L9UHP8, A0A0L9UHV9, A0A0L9UND5, A0A0L9UP26, A0A0L9UQF3, A0A0L9UYQ6, A0A0L9V2C2, A0A0L9V8T6, A0A0L9VAK7, A0A0L9VBP5, A0A0L9VFC2, A0A0L9VKT2, A0A0L9VLR8, A0A0L9VLS2, A0A0L9VLT3, A0A0L9VM18, A0A0L9VMN5, A0A0L9VMN9, A0A0L9VMV2, A0A0L9VNU8, A0A0L9VUX4
Helix-loop-helix DNA-binding domain, and Cellulose biosynthesis: A0A0L9TGD2, A0A0L9UF56, A0A0L9UGI1, A0A0L9UIA6, A0A0L9V9K5
Mixed, incl. ISG15 antiviral mechanism, and Polyadenylate binding protein, human types 1, 2, 3, 4: A0A0L9T4H2, A0A0L9TBN6, A0A0L9TBT6, A0A0L9TCD3, A0A0L9THZ8, A0A0L9TI38, A0A0L9TN52, A0A0L9TR08, A0A0L9TRD2, A0A0L9TU17, A0A0L9TW19, A0A0L9TX58, A0A0L9TZ60, A0A0L9U6S6, A0A0L9U7A6, A0A0L9UB27, A0A0L9UBX9, A0A0L9UHP8, A0A0L9UHV9, A0A0L9UND5, A0A0L9UP26, A0A0L9UQF3, A0A0L9UYQ6, A0A0L9V2C2, A0A0L9V8T6, A0A0L9VAK7, A0A0L9VBP5, A0A0L9VFC2, A0A0L9VKT2, A0A0L9VLR8, A0A0L9VMN5, A0A0L9VUX4
Mixed, incl. Cellular response to sulfur starvation, and Regulation of defense response to virus: A0A0L9T7G1, A0A0L9TS73, A0A0L9U5L9, A0A0L9UWX9, A0A0L9V3G7
Mostly uncharacterized, incl. Sucrose-phosphate phosphatase activity, and Regulation of translation in response to stress: A0A0L9TF12, A0A0L9TGI6, A0A0L9TJ88, A0A0L9TNY1, A0A0L9TV04, A0A0L9U6J7, A0A0L9UTF1, A0A0L9UVV5, A0A0L9UZY0, A0A0L9VDM8, A0A0L9VGB3
Mixed, incl. Regulation of translation in response to stress, and Proximal/distal pattern formation: A0A0L9TGI6, A0A0L9TJ88, A0A0L9U6J7, A0A0L9UZY0, A0A0L9VGB3
Mixed, incl. Salicylic acid biosynthetic process, and GEM-like protein: A0A0L9TAH6, A0A0L9TBB7, A0A0L9TYM1, A0A0L9U159, A0A0L9U2K2, A0A0L9UVH4, A0A0L9UWN0, A0A0L9UZG1
ISG15 antiviral mechanism, and Polyadenylate binding protein, human types 1, 2, 3, 4: A0A0L9T4H2, A0A0L9TBT6, A0A0L9THZ8, A0A0L9TI38, A0A0L9TR08, A0A0L9TRD2, A0A0L9TU17, A0A0L9TW19, A0A0L9TX58, A0A0L9TZ60, A0A0L9U6S6, A0A0L9UB27, A0A0L9UBX9, A0A0L9UHP8, A0A0L9UHV9, A0A0L9UND5, A0A0L9UP26, A0A0L9UQF3, A0A0L9UYQ6, A0A0L9V2C2, A0A0L9V8T6, A0A0L9VAK7, A0A0L9VBP5, A0A0L9VFC2, A0A0L9VKT2, A0A0L9VMN5, A0A0L9VUX4
Mixed, incl. Protein SAWADEE HOMEODOMAIN HOMOLOG 1/2, and Ethylene insensitive 3: A0A0L9TAE4, A0A0L9TMD7, A0A0L9TRF4, A0A0L9U4U9, A0A0L9UG23, A0A0L9UKJ1, A0A0L9UMG0
Mixed, incl. Protein of unknown function (DUF616), and Formation of anatomical boundary: A0A0L9TQA8, A0A0L9TUE7, A0A0L9UM33, A0A0L9URE6, A0A0L9V5J3
ISG15 antiviral mechanism, and Initiation factor 4G: A0A0L9T4H2, A0A0L9TBT6, A0A0L9TI38, A0A0L9TR08, A0A0L9TU17, A0A0L9TW19, A0A0L9TX58, A0A0L9U6S6, A0A0L9UB27, A0A0L9UBX9, A0A0L9UHP8, A0A0L9UHV9, A0A0L9UND5, A0A0L9UP26, A0A0L9UQF3, A0A0L9UYQ6, A0A0L9V2C2, A0A0L9V8T6, A0A0L9VBP5, A0A0L9VFC2, A0A0L9VKT2, A0A0L9VUX4
Mixed, incl. DNA polymerase phi, and Calmodulin binding protein, C-terminal domain: A0A0L9TZ92, A0A0L9VDK1, A0A0L9VFH7, A0A0L9VFQ2, A0A0L9VFV6
Mixed, incl. Lateral organ boundaries, LOB, and Tetratricopeptide repeat protein POLLENLESS 3/SULFUR DEFICIENCY-INDUCED 1: A0A0L9TAY2, A0A0L9TGF2, A0A0L9TP14, A0A0L9TQT4, A0A0L9TRP2, A0A0L9UAM8, A0A0L9UNH4, A0A0L9UVJ5, A0A0L9V0M6, A0A0L9V6J2, A0A0L9VDQ5, A0A0L9VFE5, A0A0L9VGH1, A0A0L9VJ80
ISG15 antiviral mechanism, and Initiation factor 4G: A0A0L9T4H2, A0A0L9TBT6, A0A0L9TR08, A0A0L9TU17, A0A0L9TX58, A0A0L9U6S6, A0A0L9UB27, A0A0L9UBX9, A0A0L9UHV9, A0A0L9UND5, A0A0L9UP26, A0A0L9UYQ6, A0A0L9V2C2, A0A0L9V8T6, A0A0L9VKT2, A0A0L9VUX4
Mixed, incl. Ribulose bisphosphate carboxylase/oxygenase activase-like, and Negative regulation of defense response to bacterium: A0A0L9TAY2, A0A0L9TRP2, A0A0L9UVJ5, A0A0L9V0M6, A0A0L9VFE5
Mixed, incl. Tetratricopeptide repeat protein POLLENLESS 3/SULFUR DEFICIENCY-INDUCED 1, and Transmembrane transporter binding: A0A0L9TGF2, A0A0L9TP14, A0A0L9TQT4, A0A0L9V6J2, A0A0L9VDQ5, A0A0L9VGH1, A0A0L9VJ80
Eukaryotic translation initiation factor 4F complex, and ISG15 antiviral mechanism: A0A0L9TU17, A0A0L9TX58, A0A0L9UBX9, A0A0L9UHV9, A0A0L9UND5, A0A0L9V8T6, A0A0L9VKT2, A0A0L9VUX4
Mixed, incl. Zinc-binding RING-finger, and Tetraspanin, conserved site: A0A0L9T5R4, A0A0L9TZH0, A0A0L9U003, A0A0L9UBC3, A0A0L9UH05, A0A0L9VCB7, A0A0L9VIZ5
Mixed, incl. Cyclin, C-terminal domain, and Protein of unknown function DUF604: A0A0L9T8B2, A0A0L9T965, A0A0L9U9Z4, A0A0L9VII1, A0A0L9VPY8
Mixed, incl. ETO1-like, and Protein of unknown function (DUF616): A0A0L9T724, A0A0L9TLU5, A0A0L9UGP9, A0A0L9UH55, A0A0L9UX85
Mixed, incl. Aluminium induced protein , and ProlycopenC2 and GRAM domain-containing protein At1g03370/At5g50170-like: A0A0L9UJV0, A0A0L9VCS8, A0A0L9VE17, A0A0L9VIJ3, A0A0L9VM10
Mixed, incl. PRONE domain, and Protein of unknown function DUF1005: A0A0L9T7P2, A0A0L9TDU5, A0A0L9TIC8, A0A0L9U143, A0A0L9UEM8, A0A0L9UKB8, A0A0L9UZ39, A0A0L9V018, A0A0L9V875, A0A0L9VH47, A0A0L9VHR1
Mixed, incl. Regulation of binding, and Vesicle tethering involved in exocytosis: A0A0L9TDU5, A0A0L9U143, A0A0L9UEM8, A0A0L9UZ39, A0A0L9V875, A0A0L9VH47
Mixed, incl. Protein of unknown function DUF1005, and PRONE domain: A0A0L9T7P2, A0A0L9TIC8, A0A0L9UKB8, A0A0L9V018, A0A0L9VHR1
Mixed, incl. Mitochondrial 28S ribosomal protein S34, and Regulation of epidermal cell division: A0A0L9TX34, A0A0L9UGE2, A0A0L9UW20, A0A0L9UWK6, A0A0L9V2T9
Mixed, incl. Tetraspanin, conserved site, and Protein of unknown function DUF1005: A0A0L9T6B4, A0A0L9T7V0, A0A0L9V5N1, A0A0L9VL96, A0A0L9VSB4
Mixed, incl. MEKHLA domain, and PRONE domain: A0A0L9TA02, A0A0L9TDD2, A0A0L9TEH2, A0A0L9U8I8, A0A0L9UB91, A0A0L9UWR1, A0A0L9UXV1
Mixed, incl. MEKHLA domain, and Transmembrane transporter binding: A0A0L9TZT0, A0A0L9UE62, A0A0L9UNN5, A0A0L9V6I5, A0A0L9VJR8, A0A0L9VU49
Mixed, incl. Seed dormancy control, and F-box-like: A0A0L9TKI0, A0A0L9TM11, A0A0L9TRQ7, A0A0L9TSZ8, A0A0L9TTW0, A0A0L9TV83, A0A0L9TW80, A0A0L9U173, A0A0L9U754, A0A0L9U766, A0A0L9U9R2, A0A0L9UNR2, A0A0L9V5Z7, A0A0L9VM83, A0A0L9VPI3
Mixed, incl. (1->3)-beta-D-glucan binding, and Seed dormancy control: A0A0L9TKI0, A0A0L9TW80, A0A0L9U766, A0A0L9V5Z7, A0A0L9VM83
